Organism: Sinorhizobium alkalisoli. Proteins placed by automatic annotation (unreviewed entries).

Sub-pathway: phenylpyruvate from prephenate
Step 1 of 1: prephenate dehydratase (EC 4.2.1.51). Genes: A8M32_18765 (A0A1E3VAN9)
  prephenate + H(+) = 3-phenylpyruvate + CO2 + H2O [RHEA:21648]

Pathway: L-phenylalanine biosynthesis (amino-acid biosynthesis) in Sinorhizobium alkalisoli.
